Oxidative Phosphorylation in Aromatoleum aromaticum EbN1
Subsystem of EMBL GEMs Aromatoleum aromaticum EbN1, a genome-scale metabolic model of Aromatoleum aromaticum EbN1. It holds 21 reactions and 39 genes.
The model file names no subsystems; reactions are grouped by the subsystem or pathway that their identifiers have in BiGG, VMH, KEGG or MetaCyc, so a group may be only a fragment of its pathway.

reaction | equation | compartment | EC | gene rule | PMID
CA2abc: Calcium transport via ABC system | ATP [cytosol] + H2O [cytosol] + Calcium [extracellular space] => ADP [cytosol] + Calcium [cytosol] + H+ [cytosol] + Phosphate [cytosol] | several | 3.6.3.8 | WP_011238159.1 | -
CYTBDpp: Cytochrome oxidase bd (ubiquinol-8: 2 protons) (periplasm) | 2 H+ [cytosol] + 0.5 O2 [cytosol] + Ubiquinol-8 [cytosol] => H2O [cytosol] + Ubiquinone-8 [cytosol] + 2 H+ [periplasm] | several | - | WP_011238433.1 and WP_011238434.1 | -
DMSOR2pp: Dimethyl sulfoxide reductase (Demethylmenaquinol 8) (periplasm) | 2-Demethylmenaquinol 8 [cytosol] + Dimethyl sulfoxide [periplasm] => 2-Demethylmenaquinone 8 [cytosol] + Dimethyl sulfide [periplasm] + H2O [periplasm] | several | - | - | -
FDH2: Formate dehydrogenase (quinone-8: 2 protons) | Formate [cytosol] + 3 H+ [cytosol] + Ubiquinone-8 [cytosol] => CO2 [cytosol] + Ubiquinol-8 [cytosol] + 2 H+ [extracellular space] | several | 1.2.2.1 | WP_011239635.1 | -
GLCDpp: Glucose dehydrogenase (ubiquinone-8 as acceptor) (periplasm) | Ubiquinone-8 [cytosol] + D-Glucose [periplasm] + H2O [periplasm] => Ubiquinol-8 [cytosol] + D-Gluconate [periplasm] + H+ [periplasm] | several | - | WP_011239252.1 or WP_011254963.1 | -
L_LACD2: L-Lactate dehydrogenase (ubiquinone) | L-Lactate + Ubiquinone-8 => Pyruvate + Ubiquinol-8 | cytosol | 1.1.2.3 | WP_011238034.1 and WP_011238035.1 and WP_011238036.1 | -
NADH5: NADH dehydrogenase (ubiquinone-8 ) | H+ + NADH + Ubiquinone-8 => NAD+ + Ubiquinol-8 | cytosol | - | WP_011239732.1 | -
NADPHQR2: NADPH Quinone Reductase (Ubiquinone-8) | H+ + NADPH + Ubiquinone-8 => NADP+ + Ubiquinol-8 | cytosol | - | WP_011238304.1 or WP_011239059.1 | -
NADTRHD: NAD transhydrogenase | NAD+ + NADPH => NADH + NADP+ | cytosol | 1.6.1.3 | WP_011238359.1 and WP_011238360.1 and WP_011238361.1 | -
NO3R1pp: Nitrate reductase (Ubiquinol-8) (periplasm) | 2 H+ [cytosol] + Nitrate [cytosol] + Ubiquinol-8 [cytosol] => H2O [cytosol] + Nitrite [cytosol] + Ubiquinone-8 [cytosol] + 2 H+ [periplasm] | several | - | WP_011239375.1 and WP_011239377.1 and WP_011239378.1 and WP_041646564.1 | -
NTRIR2x: Nitrite Reductase (NADH) | 5 H+ + 3 NADH + Nitrite => 2 H2O + 3 NAD+ + Ammonium | cytosol | 1.7.1.4 | WP_011236497.1 and WP_011236498.1 | -
QRr | H+ + NADPH + Ubiquinone => NADP+ + Ubiquinol | cytosol | - | WP_011254956.1 | -
TMAOR2pp: Trimethylamine N-oxide reductase (demethylmenaquinol 8) (periplasm) | 2-Demethylmenaquinol 8 [cytosol] + H+ [periplasm] + Trimethylamine N-oxide [periplasm] => 2-Demethylmenaquinone 8 [cytosol] + H2O [periplasm] + Trimethylamine [periplasm] | several | - | - | -
TRDR: Thioredoxin reductase (NADPH) | H+ + NADPH + Oxidized thioredoxin => NADP+ + Reduced thioredoxin | cytosol | 1.8.1.9 | WP_011236946.1 or WP_011238176.1 or WP_011239767.1 or WP_041646468.1 or (WP_011238489.1 and WP_011239767.1) | -
CYO1b | 0.5 O2 + 2 Ferrocytochrome c C42H53FeN8O6S2 => H2O + 2 Ferricytochrome c | cytosol | - | (WP_011238199.1 and WP_011238200.1 and WP_011238201.1 and WP_011238203.1) or (WP_011238719.1 and WP_011238720.1 and WP_011238721.1 and WP_011238722.1) | -
CYO1_KT: CYO1 KT | 2 H+ [cytosol] + Ubiquinol-8 [cytosol] + 2 Ferricytochrome c [cytosol] => Ubiquinone-8 [cytosol] + 2 H+ [periplasm] + 2 Ferrocytochrome c C42H53FeN8O6S2 [cytosol] | several | - | WP_011236486.1 and WP_011236487.1 and WP_011236488.1 | -
L_LACD3: L-Lactate dehydrogenase (menaquinone) | L-Lactate + Menaquinone 8 => Menaquinol 8 + Pyruvate | cytosol | 1.1.2.3 | WP_011238034.1 and WP_011238035.1 and WP_011238036.1 | -
NO3R2pp: Nitrate reductase (Menaquinol-8) (periplasm) | 2 H+ [cytosol] + Menaquinol 8 [cytosol] + Nitrate [cytosol] => H2O [cytosol] + Menaquinone 8 [cytosol] + Nitrite [cytosol] + 2 H+ [periplasm] | several | - | WP_011239375.1 and WP_011239377.1 and WP_011239378.1 and WP_041646564.1 | -
NADH10: NADH dehydrogenase (menaquinone-8 & 0 protons) | H+ + Menaquinone 8 + NADH => Menaquinol 8 + NAD+ | cytosol | - | WP_011237117.1 | -
TETDHpp1: Tetrathionate Dehydrogenase menaquinone 8  periplasm | Menaquinol 8 [cytosol] + Tetrathionate [periplasm] => Menaquinone 8 [cytosol] + 2 H+ [periplasm] + 2 Thiosulfate [periplasm] | several | - | - | -
NADPHQR3: NADPH Quinone Reductase (Menaquinone-8) | H+ + Menaquinone 8 + NADPH => Menaquinol 8 + NADP+ | cytosol | - | WP_011237117.1 | -

Genes: WP_011238159.1, WP_011238199.1, WP_011238200.1, WP_011238201.1, WP_011238203.1, WP_011238719.1, WP_011238720.1, WP_011238721.1, WP_011238722.1, WP_011236486.1, WP_011236487.1, WP_011236488.1, WP_011238433.1, WP_011238434.1, WP_011239635.1, WP_011239252.1, WP_011254963.1, WP_011238034.1, WP_011238035.1, WP_011238036.1, WP_011237117.1, WP_011239732.1, WP_011238304.1, WP_011239059.1, WP_011238359.1, WP_011238360.1, WP_011238361.1, WP_011239375.1, WP_011239377.1, WP_011239378.1, WP_041646564.1, WP_011236497.1, WP_011236498.1, WP_011254956.1, WP_011236946.1, WP_011238176.1, WP_011239767.1, WP_041646468.1, WP_011238489.1